Thiamine biosynthesis in Defluviicoccus vanus Ben 114

Genome GCF_014672695.1 (Alphaproteobacteria); 6 of 11 orthologous groups present.

- ThiC, 4-amino-2-methyl-5-hydroxymethylpyrimidine (HMP) synthase ThiC (COG0422; EC 4.1.99.17): HQ394_RS17080 (WP_190261221.1, 609 aa)
- ThiD, Hydroxymethylpyrimidine/phosphomethylpyrimidine kinase (COG0351; EC 2.7.1.49;EC 2.7.4.7): HQ394_RS17890 (WP_190261329.1, 264 aa)
- ThiS, Sulfur carrier protein ThiS (COG2104): HQ394_RS01410 (WP_190261710.1, 329 aa)
- ThiE, Thiamine monophosphate synthase (COG0352; EC 2.5.1.3): HQ394_RS09840 (WP_223292078.1, 179 aa), HQ394_RS17755 (WP_190261306.1, 217 aa)
- ThiG, Thiazole synthase ThiGH, ThiG subunit (COG2022; EC 2.8.1.10): HQ394_RS01410 (WP_190261710.1, 329 aa)
- ThiL, Thiamine monophosphate kinase (COG0611; EC 2.7.4.16): HQ394_RS00345 (WP_190261533.1, 505 aa)
Not found in this genome: ThiI (COG0301), ThiH (COG1060), ThiM (COG2145), ThiN (COG1564), ThiR (COG1992)
